Predicted complex ANKRD36B-CCDC66-CHD7-RASA1 and others
Organism: Homo sapiens
Complex Portal accession: CPX-17670

Components:
- CCDC66 (Coiled-coil domain-containing protein 66, UniProt A2RUB6)
- RASA1 (Ras GTPase-activating protein 1, UniProt P20936)
- VLDLR (Very low-density lipoprotein receptor, UniProt P98155)
- ANKRD36B (Ankyrin repeat domain-containing protein 36B, UniProt Q8N2N9)
- ZNF594 (Zinc finger protein 594, UniProt Q96JF6)
- CHD7 (ATP-dependent chromatin remodeler CHD7, UniProt Q9P2D1)

hu.MAP: huMAP3_06711.1
Evidence: machine learning method evidence used in automatic assertion (ECO:0008004)